RNA processing > RNA homeostasis > Exosome complex > EXO9 core complex > component RRP40
Oryza sativa Japonica Group, MapMan bin assignment (MapMan store resource 541)

Identifier: 16.4.2.1.1
Parent bin: RNA processing > RNA homeostasis > Exosome complex > EXO9 core complex

Genes assigned to this bin (2):
- LOC4324917 (uncharacterized LOC4324917)
- LOC4327851 (uncharacterized LOC4327851)
